# Riboflavin metabolism - Xylanimonas protaetiae
KEGG pathway xya00740
Organism: Xylanimonas protaetiae (Prokaryotes > Bacteria > Actinomycetota > Xylanimonas)
Genes are placed on KEGG's reference pathway by orthology. The organism may not use every step.
Class: Metabolism > Metabolism of cofactors and vitamins

Reactions
* GTP => 2,5-Diamino-6-(5-phospho-D-ribosylamino)pyrimidin-4(3H)-one. GTP + 4 H2O <=> Formate + 2,5-Diamino-6-(5-phospho-D-ribosylamino)pyrimidin-4(3H)-one + 2 Orthophosphate (R00425, EC 3.5.4.25). Catalysed by 3,4-dihydroxy 2-butanone 4-phosphate synthase / GTP cyclohydrolase II: ribA (ET471_14355).
* 2,5-Diamino-6-(5-phospho-D-ribosylamino)pyrimidin-4(3H)-one => 5-Amino-6-(5'-phosphoribosylamino)uracil. 2,5-Diamino-6-(5-phospho-D-ribosylamino)pyrimidin-4(3H)-one + H2O <=> 5-Amino-6-(5'-phosphoribosylamino)uracil + Ammonia (R03459, EC 3.5.4.26). Catalysed by diaminohydroxyphosphoribosylaminopyrimidine deaminase / 5-amino-6-(5-phosphoribosylamino)uracil reductase: ribD (ET471_14365).
* 5-Amino-6-(5'-phosphoribosylamino)uracil => 5-Amino-6-(5'-phospho-D-ribitylamino)uracil. 5-Amino-6-(5'-phospho-D-ribitylamino)uracil + NADP+ <=> 5-Amino-6-(5'-phosphoribosylamino)uracil + NADPH + H+ (R03458, EC 1.1.1.193). Catalysed by diaminohydroxyphosphoribosylaminopyrimidine deaminase / 5-amino-6-(5-phosphoribosylamino)uracil reductase: ribD.
* D-Ribulose 5-phosphate => L-3,4-Dihydroxybutan-2-one 4-phosphate. D-Ribulose 5-phosphate <=> L-3,4-Dihydroxybutan-2-one 4-phosphate + Formate (R07281, EC 4.1.99.12). Catalysed by 3,4-dihydroxy 2-butanone 4-phosphate synthase / GTP cyclohydrolase II: ribA.
* 5-Amino-6-(1-D-ribitylamino)uracil + L-3,4-Dihydroxybutan-2-one 4-phosphate => 6,7-Dimethyl-8-(D-ribityl)lumazine. 5-Amino-6-(1-D-ribitylamino)uracil + L-3,4-Dihydroxybutan-2-one 4-phosphate <=> 6,7-Dimethyl-8-(D-ribityl)lumazine + 2 H2O + Orthophosphate (R04457, EC 2.5.1.78). Catalysed by 6,7-dimethyl-8-ribityllumazine synthase: ET471_14350.
* Riboflavin => FMN. ATP + Riboflavin <=> ADP + FMN (R00549, EC 2.7.1.26). Catalysed by riboflavin kinase / FMN adenylyltransferase: ET471_11515.
* FMN => FAD. ATP + FMN <=> Diphosphate + FAD (R00161, EC 2.7.7.2). Catalysed by riboflavin kinase / FMN adenylyltransferase: ET471_11515.
* FMN => Reduced FMN. Reduced FMN + NADP+ <=> FMN + NADPH + H+ (R05706, EC 1.5.1.38). Catalysed by FMN reductase: ET471_14130, ET471_15665.
* Prenol => Dimethylallyl phosphate. Prenol + ATP <=> Dimethylallyl phosphate + ADP (R12897, EC 2.7.1.-). Catalysed by hydroxyethylthiazole kinase: ET471_11435.
